Gluconeogenesis in Shewanella baltica OS155

Class: Carbohydrate biosynthesis. Proteins placed by automatic annotation (unreviewed entries).

Member: pyruvate, water dikinase (EC 2.7.9.2). Genes: Sbal_2488 (A3D5G8)
  pyruvate + ATP + H2O = phosphoenolpyruvate + AMP + phosphate + 2 H(+) [RHEA:11364]
